Organism: Luteibaculum oceani. Proteins placed by automatic annotation (unreviewed entries).

Sub-pathway: menaquinol from 1,4-dihydroxy-2-naphthoate
Step 1 of 2: 1,4-dihydroxy-2-naphthoate polyprenyltransferase (EC 2.5.1.74). Genes: menA (FRX97_05755, A0A5C6VAG8)
  an all-trans-polyprenyl diphosphate + 1,4-dihydroxy-2-naphthoate + H(+) = a 2-demethylmenaquinol + CO2 + diphosphate [RHEA:26478]
Step 2 of 2: demethylmenaquinone methyltransferase (EC 2.1.1.163). Genes: ubiE (FRX97_07465, A0A5C6V061)
  a 2-demethylmenaquinol + S-adenosyl-L-methionine = a menaquinol + S-adenosyl-L-homocysteine + H(+) [RHEA:42640]

Not placed at a step:
Member: 2-succinyl-5-enolpyruvyl-6-hydroxy-3-cyclohexene-1-carboxylic-acid synthase (EC 2.2.1.9). Genes: menD (FRX97_05750, A0A5C6V9P7)
  isochorismate + 2-oxoglutarate + H(+) = 5-enolpyruvoyl-6-hydroxy-2-succinyl-cyclohex-3-ene-1-carboxylate + CO2 [RHEA:25593]
Member: 1,4-dihydroxy-2-naphthoyl-CoA synthase (EC 4.1.3.36). Genes: menB (FRX97_00980, A0A5C6VJ39)
  2-succinylbenzoyl-CoA + H(+) = 1,4-dihydroxy-2-naphthoyl-CoA + H2O [RHEA:26562]

Pathway: menaquinone biosynthesis (quinol/quinone metabolism) in Luteibaculum oceani.
